Organism: Mus musculus
Source: Rat Genome Database disease ontology annotations
Evidence codes: ISO sequence orthology

Genes annotated directly (1):
- Col2a1 (collagen, type II, alpha 1): ISO from CTD; ISO from OMIM; ISO from ClinVar PMID:12429249

Disease: Stickler Syndrome, Type I, Nonsyndromic Ocular
Identifier: DOID:9006763
Synonyms: atypical Stickler Syndrome; Stickler Syndrome type I, predominantly ocular
Parent terms: is a Stickler syndrome; is a Hereditary Eye Diseases
